AGORA2 Veillonella magna DSM 19857: Vitamin B6 metabolism
Organism: Veillonella magna DSM 19857
10 reactions and 5 genes.

- D-Erythrose 4-phosphate + H2O + NAD+ ⇌ 4-Phospho-D-erythronate + 2 H+ + NADH in the cytosol. Erythrose 4-phosphate dehydrogenase (EC 1.2.1.72), encoded by G344_RS0108235.
- Glyceraldehyde 3-phosphate + L-glutamine + D-ribulose 5-phosphate(2-) → L-glutamate + 3 H2O + H+ + phosphate + Pyridoxal 5-phosphate in the cytosol. Pyridoxine biosynthesis glutamine amidotransferase (EC 2.4.2.-), no gene assigned.
- L-glutamate + 2-Oxo-3-hydroxy-4-phosphobutanoate ⇌ 2-Oxoglutarate + O-Phospho-4-hydroxy-L-threonine in the cytosol. O-Phospho-4-hydroxy-L-threonine:2-oxoglutarate aminotransferase (EC 2.6.1.52), encoded by G344_RS0104455.
- H2O + O-Phospho-4-hydroxy-L-threonine → 4-Hydroxy-L-threonine + phosphate in the cytosol. 4-Hydroxy-L-threonine synthase (EC 4.2.3.1), encoded by G344_RS0105865.
- ATP + Pyridoxamine → ADP + H+ + Pyridoxamine 5-phosphate in the cytosol. Pyridoxamine Kinase (EC 2.7.1.35), encoded by G344_RS0103530.
- H2O + O2 + Pyridoxamine 5-phosphate → Hydrogen peroxide + Ammonium + Pyridoxal 5-phosphate in the cytosol. Pyridoxamine 5-Phosphate Oxidase (EC 1.4.3.5), encoded by G344_RS0107105.
- ATP + Pyridoxal → ADP + H+ + Pyridoxal 5-phosphate in the cytosol. Pyridoxal Kinase (EC 2.7.1.35), encoded by G344_RS0103530.
- ATP + Pyridoxine → ADP + H+ + Pyridoxine 5-phosphate in the cytosol. Pyridoxine Kinase (EC 2.7.1.35), encoded by G344_RS0103530.
- O2 + Pyridoxine 5-phosphate → Hydrogen peroxide + Pyridoxal 5-phosphate in the cytosol. Pyridoxine 5-Phosphate Oxidase (EC 1.4.3.5), encoded by G344_RS0107105.
- NAD+ + Pyridoxine 5-phosphate → H+ + NADH + Pyridoxal 5-phosphate in the cytosol. pyridoxine 5-phosphate oxidase (anaerboic (EC 1.4.3.5), no gene assigned.